Cysteine and methionine metabolism - Aspergillus fischeri
KEGG pathway nfi00270
Organism: Aspergillus fischeri (Eukaryotes > Fungi > Ascomycetes > Eurotiomycetes)
The steps and any description are KEGG's general ones. This genome's genes are matched to them by orthology.
Class: Metabolism > Amino acid metabolism

Cysteine and methionine are sulfur-containing amino acids. Cysteine is synthesized from serine through different pathways in different organism groups. In bacteria and plants, cysteine is converted from serine (via acetylserine) by transfer of hydrogen sulfide. In animals, methionine-derived homocysteine is used as sulfur source and its condensation product with serine (cystathionine) is converted to cysteine. Cysteine is metabolized to pyruvate in multiple routes. Methionine is an essential amino acid, which animals cannot synthesize. In bacteria and plants, methionine is synthesized from aspartate. S-Adenosylmethionine (SAM), synthesized from methionine and ATP, is a methyl group donor in many important transfer reactions including DNA methylation for regulation of gene expression. SAM may also be used to regenerate methionine in the methionine salvage pathway.

## Methionine biosynthesis, aspartate => homoserine => methionine (module M00017, complete in this genome)
1. L-Aspartate => 4-Phospho-L-aspartate. ATP + L-Aspartate <=> ADP + 4-Phospho-L-aspartate (R00480, EC 2.7.2.4). Catalysed by aspartate kinase: NFIA_037460.
2. 4-Phospho-L-aspartate => L-Aspartate 4-semialdehyde. L-Aspartate 4-semialdehyde + Orthophosphate + NADP+ <=> 4-Phospho-L-aspartate + NADPH + H+ (R02291, EC 1.2.1.11). Catalysed by aspartate-semialdehyde dehydrogenase: NFIA_070420.
3. L-Aspartate 4-semialdehyde <=> L-Homoserine. L-Homoserine + NAD+ <=> L-Aspartate 4-semialdehyde + NADH + H+ (R01773, EC 1.1.1.3). Catalysed by homoserine dehydrogenase: NFIA_065670. Alternatively: L-Homoserine + NADP+ <=> L-Aspartate 4-semialdehyde + NADPH + H+ (R01775, EC 1.1.1.3). Catalysed by homoserine dehydrogenase: NFIA_065670.
4. L-Homoserine <=> O-Succinyl-L-homoserine. Succinyl-CoA + L-Homoserine <=> CoA + O-Succinyl-L-homoserine (R01777, EC 2.3.1.46). Catalysed by homoserine O-acetyltransferase/O-succinyltransferase: NFIA_080050.
5. O-Succinyl-L-homoserine => L-Cystathionine. O-Succinyl-L-homoserine + L-Cysteine <=> L-Cystathionine + Succinate (R03260, EC 2.5.1.48). Catalysed by cystathionine gamma-synthase: NFIA_071710.
6. From the product of step 3: L-Homoserine => O-Phospho-L-homoserine. ATP + L-Homoserine <=> ADP + O-Phospho-L-homoserine (R01771, EC 2.7.1.39). Catalysed by homoserine kinase: NFIA_037310.
7. O-Phospho-L-homoserine => L-Cystathionine. Reaction R13363. No gene is listed for this step.
8. L-Cystathionine => L-Homocysteine. L-Cystathionine + H2O <=> L-Homocysteine + Ammonia + Pyruvate (R01286, EC 4.4.1.13). Catalysed by cysteine-S-conjugate beta-lyase: NFIA_029440.
9. L-Homocysteine => L-Methionine. 5-Methyltetrahydropteroyltri-L-glutamate + L-Homocysteine <=> Tetrahydropteroyltri-L-glutamate + L-Methionine (R04405, EC 2.1.1.14). Catalysed by 5-methyltetrahydropteroyltriglutamate--homocysteine methyltransferase: NFIA_108860.

## Methionine degradation (module M00035, complete in this genome)
1. L-Methionine => S-Adenosyl-L-methionine. Orthophosphate + Diphosphate + S-Adenosyl-L-methionine <=> ATP + L-Methionine + H2O (R00177, EC 2.5.1.6). Catalysed by S-adenosylmethionine synthetase: NFIA_015020, NFIA_039870.
2. S-Adenosyl-L-methionine => S-Adenosyl-L-homocysteine. S-Adenosyl-L-methionine + DNA cytosine <=> S-Adenosyl-L-homocysteine + 5-Methylcytosine in DNA (R04858, EC 2.1.1.37). Catalysed by DNA (cytosine-5)-methyltransferase 1: NFIA_050260.
3. S-Adenosyl-L-homocysteine => L-Homocysteine. S-Adenosyl-L-homocysteine + H2O <=> Adenosine + L-Homocysteine (R00192, EC 3.13.2.1). Catalysed by adenosylhomocysteinase: NFIA_015520.
4. L-Serine + L-Homocysteine => L-Cystathionine. L-Serine + L-Homocysteine <=> L-Cystathionine + H2O (R01290, EC 4.2.1.22). Catalysed by cystathionine beta-synthase: NFIA_083350.

## Methionine salvage pathway (module M00034, partly present)
1. L-Methionine => S-Adenosyl-L-methionine. Reaction R00177 (NFIA_015020, NFIA_039870), as in step 1 of module M00035.
2. S-Adenosyl-L-methionine => S-Adenosylmethioninamine. S-Adenosyl-L-methionine + H+ <=> S-Adenosylmethioninamine + CO2 (R00178, EC 4.1.1.50). Catalysed by S-adenosylmethionine decarboxylase: NFIA_038450.
3. S-Adenosylmethioninamine => 5'-Methylthioadenosine. S-Adenosylmethioninamine + Putrescine <=> 5'-Methylthioadenosine + Spermidine (R01920, EC 2.5.1.16). Catalysed by spermidine synthase: NFIA_012010.
4. 5'-Methylthioadenosine => 5-Methylthio-D-ribose. Reaction R01401. No gene is listed for this step.
5. 5-Methylthio-D-ribose => S-Methyl-5-thio-D-ribose 1-phosphate. Reaction R04143. No gene is listed for this step.
Alternative to steps 4-5: 5'-Methylthioadenosine => S-Methyl-5-thio-D-ribose 1-phosphate. 5'-Methylthioadenosine + Orthophosphate <=> Adenine + S-Methyl-5-thio-D-ribose 1-phosphate (R01402, EC 2.4.2.28). Catalysed by 5'-methylthioadenosine phosphorylase: NFIA_054370.
6. S-Methyl-5-thio-D-ribose 1-phosphate <=> S-Methyl-5-thio-D-ribulose 1-phosphate (R04420, EC 5.3.1.23). Catalysed by methylthioribose-1-phosphate isomerase: NFIA_110340.
7. S-Methyl-5-thio-D-ribulose 1-phosphate => 2,3-Diketo-5-methylthiopentyl-1-phosphate. S-Methyl-5-thio-D-ribulose 1-phosphate <=> 2,3-Diketo-5-methylthiopentyl-1-phosphate + H2O (R07392, EC 4.2.1.109). Catalysed by methylthioribulose-1-phosphate dehydratase: NFIA_103490.
8. 2,3-Diketo-5-methylthiopentyl-1-phosphate => 2-Hydroxy-3-keto-5-methylthiopentenyl-1-phosphate. Reaction R07393. No gene is listed for this step.
9. 2-Hydroxy-3-keto-5-methylthiopentenyl-1-phosphate => 1,2-Dihydroxy-5-(methylthio)pent-1-en-3-one. Reaction R07394. No gene is listed for this step.
10. 1,2-Dihydroxy-5-(methylthio)pent-1-en-3-one => 4-Methylthio-2-oxobutanoic acid. 1,2-Dihydroxy-5-(methylthio)pent-1-en-3-one + Oxygen <=> 4-Methylthio-2-oxobutanoic acid + Formate (R07364, EC 1.13.11.54). Catalysed by 1,2-dihydroxy-3-keto-5-methylthiopentene dioxygenase: NFIA_050970.
11. 4-Methylthio-2-oxobutanoic acid => L-Methionine. Reaction R07396 or R12507. No gene is listed for this step.

## Further reactions
L-Cystathionine <=> L-Cysteine. L-Cystathionine + H2O <=> L-Cysteine + Ammonia + 2-Oxobutanoate (R01001, EC 4.4.1.1). Catalysed by cystathionine gamma-lyase: NFIA_097070.
O-Acetyl-L-serine + Hydrogen sulfide => L-Cysteine. O-Acetyl-L-serine + Hydrogen sulfide <=> L-Cysteine + Acetate (R00897, EC 2.5.1.47). Catalysed by cysteine synthase: NFIA_039930, NFIA_097960; O-acetylhomoserine/O-acetylserine sulfhydrylase: NFIA_037850, NFIA_043890.
4-Methylthio-2-oxobutanoic acid => L-Methionine. L-Methionine + H2O + Oxygen <=> 4-Methylthio-2-oxobutanoic acid + Ammonia + Hydrogen peroxide (R00648, EC 1.4.3.2). Catalysed by L-amino-acid oxidase: NFIA_028110.
1,2-Dihydroxy-5-(methylthio)pent-1-en-3-one => 3-(Methylthio)propanoate. 1,2-Dihydroxy-5-(methylthio)pent-1-en-3-one + Oxygen <=> 3-(Methylthio)propanoate + Formate + CO (R07363, EC 1.13.11.53). Catalysed by 1,2-dihydroxy-3-keto-5-methylthiopentene dioxygenase: NFIA_050970.
L-Homocysteine => L-Methionine. S-Methyl-L-methionine + L-Homocysteine <=> 2 L-Methionine (R11063, EC 2.1.1.10). Catalysed by homocysteine S-methyltransferase: NFIA_040610.
L-Homoserine => O-Acetyl-L-homoserine. Acetyl-CoA + L-Homoserine <=> CoA + O-Acetyl-L-homoserine (R01776, EC 2.3.1.31). Catalysed by homoserine O-acetyltransferase/O-succinyltransferase: NFIA_080050.
O-Acetyl-L-homoserine => L-Homocysteine. O-Acetyl-L-homoserine + Thiosulfate + Thioredoxin + H+ <=> L-Homocysteine + Sulfite + Thioredoxin disulfide + Acetate (R02026). Catalysed by cystathionine gamma-synthase: NFIA_071710.
O-Acetyl-L-homoserine => L-Cystathionine. O-Acetyl-L-homoserine + L-Cysteine <=> L-Cystathionine + Acetate (R03217, EC 2.5.1.48). Catalysed by cystathionine gamma-synthase: NFIA_071710.
O-Succinyl-L-homoserine => 2-Oxobutanoate. O-Succinyl-L-homoserine + H2O <=> 2-Oxobutanoate + Succinate + Ammonia (R00999, EC 2.5.1.48). Catalysed by cystathionine gamma-synthase: NFIA_071710.
2-Oxobutanoate <=> (S)-2-Aminobutanoate. (S)-2-Aminobutanoate + 2-Oxoglutarate <=> 2-Oxobutanoate + L-Glutamate (R10991, EC 2.6.1.42). Catalysed by branched-chain amino acid aminotransferase: NFIA_022950, NFIA_085800, NFIA_109980.
(S)-2-Aminobutanoate => gamma-L-Glutamyl-L-2-aminobutyrate. ATP + L-Glutamate + (S)-2-Aminobutanoate <=> ADP + Orthophosphate + gamma-L-Glutamyl-L-2-aminobutyrate (R10993, EC 6.3.2.2). Catalysed by glutamate---cysteine ligase catalytic subunit: NFIA_063370; glutamate---cysteine ligase regulatory subunit: NFIA_063020.
gamma-L-Glutamyl-L-2-aminobutyrate => Ophthalmate. ATP + gamma-L-Glutamyl-L-2-aminobutyrate + Glycine <=> ADP + Orthophosphate + Ophthalmate (R10994, EC 6.3.2.3). Catalysed by glutathione synthase: NFIA_036510.
O-Succinyl-L-homoserine => L-Homocysteine. O-Succinyl-L-homoserine + Hydrogen sulfide <=> L-Homocysteine + Succinate (R01288, EC 2.5.1.48). Catalysed by cystathionine gamma-synthase: NFIA_071710.
L-Cysteine <=> Pyruvate. L-Cysteine + H2O <=> Hydrogen sulfide + Pyruvate + Ammonia (R00782, EC 4.4.1.1, 4.4.1.13). Catalysed by cystathionine gamma-lyase: NFIA_097070; cysteine-S-conjugate beta-lyase: NFIA_029440.
L-Cysteine => 3-Sulfino-L-alanine. L-Cysteine + Oxygen <=> 3-Sulfino-L-alanine (R00893, EC 1.13.11.20). Catalysed by cysteine dioxygenase: NFIA_019200, NFIA_072490.
3-Sulfino-L-alanine => 3-Sulfinylpyruvate. 3-Sulfino-L-alanine + 2-Oxoglutarate <=> 3-Sulfinylpyruvate + L-Glutamate (R02619, EC 2.6.1.1). Catalysed by aspartate aminotransferase, cytoplasmic: NFIA_020570, NFIA_032250, NFIA_043390, NFIA_048770, NFIA_085130; aspartate aminotransferase, mitochondrial: NFIA_105660.
Mercaptopyruvate => Pyruvate. Mercaptopyruvate + Thioredoxin <=> Hydrogen sulfide + Pyruvate + Thioredoxin disulfide (R03105, EC 2.8.1.2). Catalysed by thiosulfate/3-mercaptopyruvate sulfurtransferase: NFIA_095410, NFIA_114070.
L-Cysteine <=> Mercaptopyruvate. L-Cysteine + 2-Oxoglutarate <=> Mercaptopyruvate + Glutamate (R00896, EC 2.6.1.1). Catalysed by aspartate aminotransferase, cytoplasmic: NFIA_020570, NFIA_032250, NFIA_043390, NFIA_048770, NFIA_085130; aspartate aminotransferase, mitochondrial: NFIA_105660.
L-Cysteate <=> 3-Sulfopyruvate. L-Cysteate + 2-Oxoglutarate <=> 3-Sulfopyruvate + L-Glutamate (R02433, EC 2.6.1.1). Catalysed by aspartate aminotransferase, cytoplasmic: NFIA_020570, NFIA_032250, NFIA_043390, NFIA_048770, NFIA_085130; aspartate aminotransferase, mitochondrial: NFIA_105660.
L-Cystine => Thiocysteine. L-Cystine + H2O <=> Pyruvate + Ammonia + Thiocysteine (R02408, EC 4.4.1.1, 4.4.1.13). Catalysed by cystathionine gamma-lyase: NFIA_097070; cysteine-S-conjugate beta-lyase: NFIA_029440.
L-Serine => Dehydroalanine. L-Serine <=> Dehydroalanine + H2O (R00590, EC 4.3.1.17). Catalysed by L-serine/L-threonine ammonia-lyase: NFIA_018580, NFIA_108360.
O-Phospho-L-serine <=> 3-Phosphonooxypyruvate. O-Phospho-L-serine + 2-Oxoglutarate <=> 3-Phosphonooxypyruvate + L-Glutamate (R04173, EC 2.6.1.52). Catalysed by phosphoserine aminotransferase: NFIA_051530.
3-Phosphonooxypyruvate <=> 3-Phospho-D-glycerate. 3-Phospho-D-glycerate + NAD+ <=> 3-Phosphonooxypyruvate + NADH + H+ (R01513, EC 1.1.1.95). Catalysed by D-3-phosphoglycerate dehydrogenase / 2-oxoglutarate reductase: NFIA_037560, NFIA_081250.
O-Phospho-L-serine => L-Cysteine. O-Phospho-L-serine + Hydrogen sulfide <=> L-Cysteine + Orthophosphate (R07274, EC 2.5.1.47). Catalysed by cysteine synthase: NFIA_039930, NFIA_097960.
1-Aminocyclopropane-1-carboxylate => 2-Oxobutanoate. 1-Aminocyclopropane-1-carboxylate + H2O <=> 2-Oxobutanoate + Ammonia (R00997, EC 3.5.99.7). Catalysed by 1-aminocyclopropane-1-carboxylate deaminase: NFIA_033330, NFIA_038690.
L-Methionine S-oxide => L-Methionine. L-Methionine + Thioredoxin disulfide + H2O <=> L-Methionine S-oxide + Thioredoxin (R02025, EC 1.8.4.14). Catalysed by L-methionine (R)-S-oxide reductase: NFIA_033650.
(2R)-3-Sulfolactate <=> 3-Sulfopyruvate. (2R)-3-Sulfolactate + NAD+ <=> 3-Sulfopyruvate + NADH + H+ (R07136, EC 1.1.1.37). Catalysed by malate dehydrogenase: NFIA_026980, NFIA_051790.

## Other genes on the map
NFIA_088830: aromatic aminotransferase Aro8, putative [K00838; EC 2.6.1.57, 2.6.1.39, 2.6.1.27, 2.6.1.5]

## Compounds on the reference map, across all species
S-Adenosyl-L-methionine; S-Adenosyl-L-homocysteine; Pyruvate; L-Alanine; L-Aspartate; Glutathione; Sulfate; L-Serine; L-Methionine; Sulfite; L-Cysteine; 2-Oxobutanoate; L-Homocysteine; 5'-Methylthioadenosine; 3-Phospho-D-glycerate; L-Homoserine; Hydrogen sulfide; Methanethiol; L-Aspartate 4-semialdehyde; L-Cystine; L-Cysteate; 3-Sulfino-L-alanine; D-Cysteine; Mercaptopyruvate; O-Acetyl-L-serine; O-Phospho-L-serine; O-Acetyl-L-homoserine; O-Phospho-L-homoserine; O-Succinyl-L-homoserine; S-Adenosylmethioninamine; 4-Methylthio-2-oxobutanoic acid; 1-Aminocyclopropane-1-carboxylate; L-Homocystine; Thiocysteine; Dehydroalanine; L-Cystathionine; (S)-2-Aminobutanoate; L-Methionine S-oxide; 4-Phospho-L-aspartate; 5-Methylthio-D-ribose; N-Formylmethionine; 3-Phosphonooxypyruvate; S-Inosyl-L-homocysteine; S-Ribosyl-L-homocysteine; S-Methyl-5-thio-D-ribose 1-phosphate; S-Methyl-5-thio-D-ribulose 1-phosphate; Nicotianamine; Aminoacyl-L-methionine; S-Glutathionyl-L-cysteine; 3-Sulfinylpyruvate; 3-Sulfopyruvate; 3-Mercaptolactate; S-Sulfo-L-cysteine; Ethylene; 3-(Methylthio)propanoate; Sulfur dioxide; 1-Deoxy-D-xylulose 5-phosphate; HSO3-; (S)-3-Sulfolactate; (2R)-3-Sulfolactate; 1,2-Dihydroxy-5-(methylthio)pent-1-en-3-one; 2,3-Diketo-5-methylthiopentyl-1-phosphate; 2-Hydroxy-3-keto-5-methylthiopentenyl-1-phosphate; N-Acyl-L-homoserine lactone; 5'-S-Methyl-5'-thioinosine; gamma-L-Glutamyl-L-2-aminobutyrate; Ophthalmate; S-Methyl-1-thio-D-xylulose 5-phosphate

## Modules complete in this genome
Methionine degradation (M00035)
Cysteine biosynthesis, homocysteine + serine => cysteine (M00338)
Methionine biosynthesis, aspartate => homoserine => methionine (M00017)

## Related pathways
Glycolysis / Gluconeogenesis; Alanine, aspartate and glutamate metabolism; Glycine, serine and threonine metabolism; Valine, leucine and isoleucine biosynthesis; Taurine and hypotaurine metabolism; Glutathione metabolism; Pyruvate metabolism; Propanoate metabolism; Pantothenate and CoA biosynthesis; Terpenoid backbone biosynthesis; Sulfur metabolism
